EMBL GEMs Aliterella atlantica CENA595: Nucleotides
Organism: Aliterella atlantica CENA595
3 reactions and 1 gene.
The model file names no subsystems; reactions are grouped by the subsystem or pathway that their identifiers have in BiGG, VMH, KEGG or MetaCyc, so a group may be only a fragment of its pathway.

1. Adenylate kinase (d form)
   DAMP + DATP <-> 2 DADP  (cytosol)

2. Adenylate kinase
   CTP + DCMP <-> CDP + DCDP  (cytosol)

3. Sulfate adenylyltransferase, EC 2.7.7.4
   ATP + H+ + Sulfate -> Adenosine 5'-phosphosulfate + Diphosphate  (cytosol)
   Genes: WP_045054743.1